Threonine and Lysine Metabolism in Leptospira kmetyi serovar Malaysia str Bejo Iso9
Subsystem of EMBL GEMs Leptospira kmetyi serovar Malaysia str Bejo Iso9, a genome-scale metabolic model of Leptospira kmetyi serovar Malaysia str Bejo Iso9. It holds 12 reactions and 14 genes.
The model file names no subsystems; reactions are grouped by the subsystem or pathway that their identifiers have in BiGG, VMH, KEGG or MetaCyc, so a group may be only a fragment of its pathway.

reaction | equation | compartment | EC | gene rule | PMID
Aspartate kinase | L-Aspartate + ATP ⇌ 4-Phospho-L-aspartate + ADP | cytosol | 2.7.2.4 | WP_010575968.1 | -
L-allo-threonine dehydrogenase | L-Allo-threonine + NADP+ ⇌ L-2-Amino-3-oxobutanoate + H+ + NADPH | cytosol | 1.1.1.381 | WP_010572389.1 or WP_020985695.1 | -
Homoserine dehydrogenase (NADPH) | L-Homoserine + NADP+ ⇌ L-Aspartate 4-semialdehyde + H+ + NADPH | cytosol | 1.1.1.3 | WP_010573487.1 | -
Dihydrodipicolinate synthase | L-Aspartate 4-semialdehyde + Pyruvate → 2,3-Dihydrodipicolinate + H+ + 2 H2O | cytosol | - | WP_010575398.1 | -
Dihydrodipicolinate reductase (NADPH) | 2,3-Dihydrodipicolinate + H+ + NADPH → NADP+ + 2,3,4,5-Tetrahydrodipicolinate | cytosol | 1.3.1.26 | WP_010575397.1 | -
Tetrahydrodipicolinate succinylase | H2O + Succinyl-CoA + 2,3,4,5-Tetrahydrodipicolinate → CoA + N-Succinyl-2-L-amino-6-oxoheptanedioate | cytosol | 2.3.1.117 | WP_010573398.1 or WP_010575217.1 | -
Succinyldiaminopimelate transaminase | 2-Oxoglutarate + N-Succinyl-LL-2,6-diaminoheptanedioate ⇌ L-Glutamate + N-Succinyl-2-L-amino-6-oxoheptanedioate | cytosol | 2.6.1.17 | - | -
Homoserine kinase | ATP + L-Homoserine → ADP + H+ + O-Phospho-L-homoserine | cytosol | 2.7.1.39 | WP_020986573.1 | -
Threonine synthase | H2O + O-Phospho-L-homoserine → Phosphate + L-Threonine | cytosol | 4.2.3.1 | - | -
Succinyl-diaminopimelate desuccinylase | H2O + N-Succinyl-LL-2,6-diaminoheptanedioate → LL-2,6-Diaminoheptanedioate + Succinate | cytosol | 3.5.1.18 | WP_010573147.1 or WP_010574246.1 or WP_010575056.1 | -
Diaminopimelate epimerase | LL-2,6-Diaminoheptanedioate ⇌ Meso-2,6-Diaminoheptanedioate | cytosol | 5.1.1.7 | WP_040913661.1 | -
Diaminopimelate decarboxylase | Meso-2,6-Diaminoheptanedioate + H+ → CO2 + L-Lysine | cytosol | 4.1.1.20 | WP_010573818.1 | -